Polypeptide chain elongation in Corynebacterium hiratae

Class: Protein biosynthesis. Proteins placed by automatic annotation (unreviewed entries).

Other members. Genes: efp (FNY97_08305, A0A2N6TIM0)
